Fatty acid biosynthesis - Candidatus Electrothrix communis
KEGG pathway ecom00061
Organism: Candidatus Electrothrix communis (Prokaryotes > Bacteria > Thermodesulfobacteriota > Electrothrix)
Genes are placed on KEGG's reference pathway by orthology. The organism may not use every step.
Class: Metabolism > Lipid metabolism

[Fatty acid biosynthesis, elongation (module M00083, complete in this genome)]
1. Acetyl-[acyl-carrier protein] + Malonyl-[acyl-carrier protein] => Acetoacetyl-[acp]. Acetyl-[acyl-carrier protein] + Malonyl-[acyl-carrier protein] <=> Acetoacetyl-[acp] + CO2 + Acyl-carrier protein (R04355, EC 2.3.1.179, 2.3.1.41). Catalysed by 3-oxoacyl-[acyl-carrier-protein] synthase I: fabB (QTN59_02430), QTN59_15835; 3-oxoacyl-[acyl-carrier-protein] synthase II: fabF (QTN59_14185), QTN59_14400, QTN59_14440, QTN59_14445, QTN59_15735.
2. Acetoacetyl-[acp] <=> (3R)-3-Hydroxybutanoyl-[acyl-carrier protein]. (3R)-3-Hydroxybutanoyl-[acyl-carrier protein] + NADP+ <=> Acetoacetyl-[acp] + NADPH + H+ (R04533, EC 1.1.1.100). Catalysed by 3-oxoacyl-[acyl-carrier protein] reductase: QTN59_09435, fabG (QTN59_13045), fabG (QTN59_14195), QTN59_15080, fabG (QTN59_16995), QTN59_18950.
3. (3R)-3-Hydroxybutanoyl-[acyl-carrier protein] <=> But-2-enoyl-[acyl-carrier protein]. (3R)-3-Hydroxybutanoyl-[acyl-carrier protein] <=> But-2-enoyl-[acyl-carrier protein] + H2O (R04428, EC 4.2.1.59). Catalysed by 3-hydroxyacyl-[acyl-carrier-protein] dehydratase: fabZ (QTN59_01975), fabZ (QTN59_13050).
4. But-2-enoyl-[acyl-carrier protein] <=> Butyryl-[acp]. Butyryl-[acp] + NAD+ <=> But-2-enoyl-[acyl-carrier protein] + NADH + H+ (R04429, EC 1.3.1.9). Catalysed by enoyl-[acyl-carrier protein] reductase I: QTN59_13055. Alternatively: Butyryl-[acp] + NADP+ <=> But-2-enoyl-[acyl-carrier protein] + NADPH + H+ (R04430, EC 1.3.1.10, 1.3.1.104). Catalysed by enoyl-[acyl-carrier protein] reductase I: QTN59_13055; enoyl-[acyl-carrier protein] reductase III: fabL (QTN59_07475).
5. Butyryl-[acp] + Malonyl-[acyl-carrier protein] => 3-Oxohexanoyl-[acp]. Butyryl-[acp] + Malonyl-[acyl-carrier protein] <=> 3-Oxohexanoyl-[acp] + CO2 + Acyl-carrier protein (R04952, EC 2.3.1.179, 2.3.1.41). Catalysed by 3-oxoacyl-[acyl-carrier-protein] synthase I: fabB, QTN59_15835; 3-oxoacyl-[acyl-carrier-protein] synthase II: fabF, QTN59_14400, QTN59_14440, QTN59_14445, QTN59_15735.
6. 3-Oxohexanoyl-[acp] <=> (3R)-3-Hydroxyhexanoyl-[acyl-carrier protein]. (3R)-3-Hydroxyhexanoyl-[acyl-carrier protein] + NADP+ <=> 3-Oxohexanoyl-[acp] + NADPH + H+ (R04953, EC 1.1.1.100). Catalysed by 3-oxoacyl-[acyl-carrier protein] reductase: QTN59_09435, fabG, QTN59_15080, QTN59_18950.
7. (3R)-3-Hydroxyhexanoyl-[acyl-carrier protein] <=> trans-Hex-2-enoyl-[acp]. (3R)-3-Hydroxyhexanoyl-[acyl-carrier protein] <=> trans-Hex-2-enoyl-[acp] + H2O (R04954, EC 4.2.1.59). Catalysed by 3-hydroxyacyl-[acyl-carrier-protein] dehydratase: fabZ.
8. trans-Hex-2-enoyl-[acp] <=> Hexanoyl-[acp]. Hexanoyl-[acp] + NAD+ <=> trans-Hex-2-enoyl-[acp] + NADH + H+ (R04955, EC 1.3.1.9). Catalysed by enoyl-[acyl-carrier protein] reductase I: QTN59_13055. Alternatively: Hexanoyl-[acp] + NADP+ <=> trans-Hex-2-enoyl-[acp] + NADPH + H+ (R04956, EC 1.3.1.10, 1.3.1.104). Catalysed by enoyl-[acyl-carrier protein] reductase I: QTN59_13055; enoyl-[acyl-carrier protein] reductase III: fabL.
9. Hexanoyl-[acp] + Malonyl-[acyl-carrier protein] => 3-Oxooctanoyl-[acp]. Hexanoyl-[acp] + Malonyl-[acyl-carrier protein] <=> 3-Oxooctanoyl-[acp] + CO2 + Acyl-carrier protein (R04957, EC 2.3.1.179, 2.3.1.41). Catalysed by 3-oxoacyl-[acyl-carrier-protein] synthase I: fabB, QTN59_15835; 3-oxoacyl-[acyl-carrier-protein] synthase II: fabF, QTN59_14400, QTN59_14440, QTN59_14445, QTN59_15735.
10. 3-Oxooctanoyl-[acp] <=> (3R)-3-Hydroxyoctanoyl-[acyl-carrier protein]. (3R)-3-Hydroxyoctanoyl-[acyl-carrier protein] + NADP+ <=> 3-Oxooctanoyl-[acp] + NADPH + H+ (R04536, EC 1.1.1.100). Catalysed by 3-oxoacyl-[acyl-carrier protein] reductase: QTN59_09435, fabG, QTN59_15080, QTN59_18950.
11. (3R)-3-Hydroxyoctanoyl-[acyl-carrier protein] <=> trans-Oct-2-enoyl-[acp]. (3R)-3-Hydroxyoctanoyl-[acyl-carrier protein] <=> trans-Oct-2-enoyl-[acp] + H2O (R04537, EC 4.2.1.59). Catalysed by 3-hydroxyacyl-[acyl-carrier-protein] dehydratase: fabZ.
12. trans-Oct-2-enoyl-[acp] <=> Octanoyl-[acp]. Octanoyl-[acp] + NAD+ <=> trans-Oct-2-enoyl-[acp] + NADH + H+ (R04958, EC 1.3.1.9). Catalysed by enoyl-[acyl-carrier protein] reductase I: QTN59_13055. Alternatively: Octanoyl-[acp] + NADP+ <=> trans-Oct-2-enoyl-[acp] + NADPH + H+ (R04959, EC 1.3.1.10, 1.3.1.104). Catalysed by enoyl-[acyl-carrier protein] reductase I: QTN59_13055; enoyl-[acyl-carrier protein] reductase III: fabL.
13. Octanoyl-[acp] + Malonyl-[acyl-carrier protein] => 3-Oxodecanoyl-[acp]. Octanoyl-[acp] + Malonyl-[acyl-carrier protein] <=> 3-Oxodecanoyl-[acp] + CO2 + Acyl-carrier protein (R04960, EC 2.3.1.179, 2.3.1.41). Catalysed by 3-oxoacyl-[acyl-carrier-protein] synthase I: fabB, QTN59_15835; 3-oxoacyl-[acyl-carrier-protein] synthase II: fabF, QTN59_14400, QTN59_14440, QTN59_14445, QTN59_15735.
14. 3-Oxodecanoyl-[acp] <=> (3R)-3-Hydroxydecanoyl-[acyl-carrier protein]. (3R)-3-Hydroxydecanoyl-[acyl-carrier protein] + NADP+ <=> 3-Oxodecanoyl-[acp] + NADPH (R04534, EC 1.1.1.100). Catalysed by 3-oxoacyl-[acyl-carrier protein] reductase: QTN59_09435, fabG, QTN59_15080, QTN59_18950.
15. (3R)-3-Hydroxydecanoyl-[acyl-carrier protein] <=> trans-Dec-2-enoyl-[acp]. (3R)-3-Hydroxydecanoyl-[acyl-carrier protein] <=> trans-Dec-2-enoyl-[acp] + H2O (R04535, EC 4.2.1.59). Catalysed by 3-hydroxyacyl-[acyl-carrier-protein] dehydratase: fabZ.
16. trans-Dec-2-enoyl-[acp] <=> Decanoyl-[acp]. Decanoyl-[acp] + NAD+ <=> trans-Dec-2-enoyl-[acp] + NADH + H+ (R04961, EC 1.3.1.9). Catalysed by enoyl-[acyl-carrier protein] reductase I: QTN59_13055. Alternatively: Decanoyl-[acp] + NADP+ <=> trans-Dec-2-enoyl-[acp] + NADPH + H+ (R04962, EC 1.3.1.10, 1.3.1.104). Catalysed by enoyl-[acyl-carrier protein] reductase I: QTN59_13055; enoyl-[acyl-carrier protein] reductase III: fabL.
17. Decanoyl-[acp] + Malonyl-[acyl-carrier protein] => 3-Oxododecanoyl-[acp]. Decanoyl-[acp] + Malonyl-[acyl-carrier protein] <=> 3-Oxododecanoyl-[acp] + CO2 + Acyl-carrier protein (R04963, EC 2.3.1.179, 2.3.1.41). Catalysed by 3-oxoacyl-[acyl-carrier-protein] synthase I: fabB, QTN59_15835; 3-oxoacyl-[acyl-carrier-protein] synthase II: fabF, QTN59_14400, QTN59_14440, QTN59_14445, QTN59_15735.
18. 3-Oxododecanoyl-[acp] <=> (3R)-3-Hydroxydodecanoyl-[acyl-carrier protein]. (3R)-3-Hydroxydodecanoyl-[acyl-carrier protein] + NADP+ <=> 3-Oxododecanoyl-[acp] + NADPH + H+ (R04964, EC 1.1.1.100). Catalysed by 3-oxoacyl-[acyl-carrier protein] reductase: QTN59_09435, fabG, QTN59_15080, QTN59_18950.
19. (3R)-3-Hydroxydodecanoyl-[acyl-carrier protein] <=> trans-Dodec-2-enoyl-[acp]. (3R)-3-Hydroxydodecanoyl-[acyl-carrier protein] <=> trans-Dodec-2-enoyl-[acp] + H2O (R04965, EC 4.2.1.59). Catalysed by 3-hydroxyacyl-[acyl-carrier-protein] dehydratase: fabZ.
20. trans-Dodec-2-enoyl-[acp] <=> Dodecanoyl-[acyl-carrier protein]. Dodecanoyl-[acyl-carrier protein] + NAD+ <=> trans-Dodec-2-enoyl-[acp] + NADH + H+ (R04724, EC 1.3.1.9). Catalysed by enoyl-[acyl-carrier protein] reductase I: QTN59_13055. Alternatively: Dodecanoyl-[acyl-carrier protein] + NADP+ <=> trans-Dodec-2-enoyl-[acp] + NADPH + H+ (R04725, EC 1.3.1.10, 1.3.1.104). Catalysed by enoyl-[acyl-carrier protein] reductase I: QTN59_13055; enoyl-[acyl-carrier protein] reductase III: fabL.
21. Dodecanoyl-[acyl-carrier protein] + Malonyl-[acyl-carrier protein] => 3-Oxotetradecanoyl-[acp]. Dodecanoyl-[acyl-carrier protein] + Malonyl-[acyl-carrier protein] <=> 3-Oxotetradecanoyl-[acp] + CO2 + Acyl-carrier protein (R04726, EC 2.3.1.179, 2.3.1.41). Catalysed by 3-oxoacyl-[acyl-carrier-protein] synthase I: fabB, QTN59_15835; 3-oxoacyl-[acyl-carrier-protein] synthase II: fabF, QTN59_14400, QTN59_14440, QTN59_14445, QTN59_15735.
22. 3-Oxotetradecanoyl-[acp] <=> (3R)-3-Hydroxytetradecanoyl-[acyl-carrier protein]. (3R)-3-Hydroxytetradecanoyl-[acyl-carrier protein] + NADP+ <=> 3-Oxotetradecanoyl-[acp] + NADPH + H+ (R04566, EC 1.1.1.100). Catalysed by 3-oxoacyl-[acyl-carrier protein] reductase: QTN59_09435, fabG, QTN59_15080, QTN59_18950.
23. (3R)-3-Hydroxytetradecanoyl-[acyl-carrier protein] <=> trans-Tetradec-2-enoyl-[acp]. (3R)-3-Hydroxytetradecanoyl-[acyl-carrier protein] <=> trans-Tetradec-2-enoyl-[acp] + H2O (R04568, EC 4.2.1.59). Catalysed by 3-hydroxyacyl-[acyl-carrier-protein] dehydratase: fabZ.
24. trans-Tetradec-2-enoyl-[acp] <=> Tetradecanoyl-[acp]. Tetradecanoyl-[acp] + NAD+ <=> trans-Tetradec-2-enoyl-[acp] + NADH + H+ (R04966, EC 1.3.1.9). Catalysed by enoyl-[acyl-carrier protein] reductase I: QTN59_13055. Alternatively: Tetradecanoyl-[acp] + NADP+ <=> trans-Tetradec-2-enoyl-[acp] + NADPH + H+ (R04967, EC 1.3.1.10, 1.3.1.104). Catalysed by enoyl-[acyl-carrier protein] reductase I: QTN59_13055; enoyl-[acyl-carrier protein] reductase III: fabL.
25. Tetradecanoyl-[acp] + Malonyl-[acyl-carrier protein] => 3-Oxohexadecanoyl-[acp]. Tetradecanoyl-[acp] + Malonyl-[acyl-carrier protein] <=> 3-Oxohexadecanoyl-[acp] + CO2 + Acyl-carrier protein (R04968, EC 2.3.1.179, 2.3.1.41). Catalysed by 3-oxoacyl-[acyl-carrier-protein] synthase I: fabB, QTN59_15835; 3-oxoacyl-[acyl-carrier-protein] synthase II: fabF, QTN59_14400, QTN59_14440, QTN59_14445, QTN59_15735.
26. 3-Oxohexadecanoyl-[acp] <=> (3R)-3-Hydroxypalmitoyl-[acyl-carrier protein]. (3R)-3-Hydroxypalmitoyl-[acyl-carrier protein] + NADP+ <=> 3-Oxohexadecanoyl-[acp] + NADPH + H+ (R04543, EC 1.1.1.100). Catalysed by 3-oxoacyl-[acyl-carrier protein] reductase: QTN59_09435, fabG, QTN59_15080, QTN59_18950.
27. (3R)-3-Hydroxypalmitoyl-[acyl-carrier protein] <=> trans-Hexadec-2-enoyl-[acp]. (3R)-3-Hydroxypalmitoyl-[acyl-carrier protein] <=> trans-Hexadec-2-enoyl-[acp] + H2O (R04544, EC 4.2.1.59). Catalysed by 3-hydroxyacyl-[acyl-carrier-protein] dehydratase: fabZ.
28. trans-Hexadec-2-enoyl-[acp] <=> Hexadecanoyl-[acp]. Hexadecanoyl-[acp] + NAD+ <=> trans-Hexadec-2-enoyl-[acp] + NADH + H+ (R04969, EC 1.3.1.9). Catalysed by enoyl-[acyl-carrier protein] reductase I: QTN59_13055. Alternatively: Hexadecanoyl-[acp] + NADP+ <=> trans-Hexadec-2-enoyl-[acp] + NADPH + H+ (R04970, EC 1.3.1.10, 1.3.1.104). Catalysed by enoyl-[acyl-carrier protein] reductase I: QTN59_13055; enoyl-[acyl-carrier protein] reductase III: fabL.

[Fatty acid biosynthesis, initiation (module M00082, partly present)]
1. Acetyl-CoA <=> Malonyl-CoA. ATP + Acetyl-CoA + HCO3- <=> ADP + Orthophosphate + Malonyl-CoA (R00742, EC 6.4.1.2). Catalysed by acetyl-CoA carboxylase carboxyl transferase subunit alpha: QTN59_06560.
2. Malonyl-CoA => Malonyl-[acyl-carrier protein]. Malonyl-CoA + Acyl-carrier protein <=> CoA + Malonyl-[acyl-carrier protein] (R01626, EC 2.3.1.39). Catalysed by [acyl-carrier-protein] S-malonyltransferase: fabD (QTN59_21355).
3. From the substrate of step 1: Acetyl-CoA => Acetyl-[acyl-carrier protein]. Reaction R01624. No gene is listed for this step.
4. Acetyl-[acyl-carrier protein] + Malonyl-[acyl-carrier protein] => Acetoacetyl-[acp]. Reaction R04355 (fabB, QTN59_15835, fabF, QTN59_14400, QTN59_14440, QTN59_14445, QTN59_15735), as in step 1 of module M00083.
  Alternative to steps 3-4: Acetyl-CoA + Malonyl-[acyl-carrier protein] => Acetoacetyl-[acp]. Acetyl-CoA + Malonyl-[acyl-carrier protein] <=> Acetoacetyl-[acp] + CoA + CO2 (R10707, EC 2.3.1.180). Catalysed by 3-oxoacyl-[acyl-carrier-protein] synthase III: QTN59_14215, QTN59_15135, QTN59_17260.

[Further reactions]
  Hexadecanoic acid => Palmitoyl-CoA. ATP + Hexadecanoic acid + CoA <=> AMP + Palmitoyl-CoA + Diphosphate (R01280, EC 6.2.1.3). Catalysed by long-chain-fatty-acid---CoA ligase: QTN59_02975, QTN59_03855.
  Acyl-[acyl-carrier protein] + Malonyl-[acyl-carrier protein] => 3-Oxoacyl-[acyl-carrier protein]. Acyl-[acyl-carrier protein] + Malonyl-[acyl-carrier protein] <=> 3-Oxoacyl-[acyl-carrier protein] + CO2 + Acyl-carrier protein (R02768, EC 2.3.1.179, 2.3.1.41). Catalysed by 3-oxoacyl-[acyl-carrier-protein] synthase I: fabB, QTN59_15835; 3-oxoacyl-[acyl-carrier-protein] synthase II: fabF, QTN59_14400, QTN59_14440, QTN59_14445, QTN59_15735.
  3-Oxoacyl-[acyl-carrier protein] <=> (3R)-3-Hydroxyacyl-[acyl-carrier protein]. (3R)-3-Hydroxyacyl-[acyl-carrier protein] + NADP+ <=> 3-Oxoacyl-[acyl-carrier protein] + NADPH + H+ (R02767, EC 1.1.1.100). Catalysed by 3-oxoacyl-[acyl-carrier protein] reductase: QTN59_09435, fabG, QTN59_15080, QTN59_18950.
  (3R)-3-Hydroxyacyl-[acyl-carrier protein] <=> trans-2,3-Dehydroacyl-[acyl-carrier protein]. (3R)-3-Hydroxyacyl-[acyl-carrier protein] <=> trans-2,3-Dehydroacyl-[acyl-carrier protein] + H2O (R10208, EC 4.2.1.59). Catalysed by 3-hydroxyacyl-[acyl-carrier-protein] dehydratase: fabZ.
  trans-2,3-Dehydroacyl-[acyl-carrier protein] <=> Acyl-[acyl-carrier protein]. Acyl-[acyl-carrier protein] + NAD+ <=> trans-2,3-Dehydroacyl-[acyl-carrier protein] + NADH + H+ (R01403, EC 1.3.1.9). Catalysed by enoyl-[acyl-carrier protein] reductase I: QTN59_13055.
  trans-2,3-Dehydroacyl-[acyl-carrier protein] <=> Acyl-[acyl-carrier protein]. Acyl-[acyl-carrier protein] + NADP+ <=> trans-2,3-Dehydroacyl-[acyl-carrier protein] + NADPH + H+ (R01404, EC 1.3.1.10, 1.3.1.104). Catalysed by enoyl-[acyl-carrier protein] reductase I: QTN59_13055; enoyl-[acyl-carrier protein] reductase III: fabL.
  Hexadecanoyl-[acp] + Malonyl-[acyl-carrier protein] => 3-Oxostearoyl-[acp]. Hexadecanoyl-[acp] + Malonyl-[acyl-carrier protein] <=> 3-Oxostearoyl-[acp] + Acyl-carrier protein + CO2 (R07762, EC 2.3.1.179, 2.3.1.41). Catalysed by 3-oxoacyl-[acyl-carrier-protein] synthase I: fabB, QTN59_15835; 3-oxoacyl-[acyl-carrier-protein] synthase II: fabF, QTN59_14400, QTN59_14440, QTN59_14445, QTN59_15735.
  3-Oxostearoyl-[acp] <=> (3R)-3-Hydroxyoctadecanoyl-[acyl-carrier protein]. 3-Oxostearoyl-[acp] + NADPH + H+ <=> (3R)-3-Hydroxyoctadecanoyl-[acyl-carrier protein] + NADP+ (R07763, EC 1.1.1.100). Catalysed by 3-oxoacyl-[acyl-carrier protein] reductase: QTN59_09435, fabG, QTN59_15080, QTN59_18950.
  (3R)-3-Hydroxyoctadecanoyl-[acyl-carrier protein] <=> (2E)-Octadecenoyl-[acp]. (3R)-3-Hydroxyoctadecanoyl-[acyl-carrier protein] <=> (2E)-Octadecenoyl-[acp] + H2O (R07764, EC 2.3.1.-, 4.2.1.-). Catalysed by 3-hydroxyacyl-[acyl-carrier-protein] dehydratase: fabZ.
  (2E)-Octadecenoyl-[acp] <=> Octadecanoyl-[acyl-carrier protein]. (2E)-Octadecenoyl-[acp] + NADH + H+ <=> Octadecanoyl-[acyl-carrier protein] + NAD+ (R07765, EC 1.3.1.9). Catalysed by enoyl-[acyl-carrier protein] reductase I: QTN59_13055.
  Long-chain fatty acid => Long-chain acyl-CoA. ATP + Long-chain fatty acid + CoA <=> AMP + Diphosphate + Long-chain acyl-CoA (R00390, EC 6.2.1.3). Catalysed by long-chain-fatty-acid---CoA ligase: QTN59_02975, QTN59_03855.

[Other genes on the map]
  acpP (QTN59_14190): acyl carrier protein [K02078]
  QTN59_14395: phosphopantetheine-binding protein [K02078]
  QTN59_14425: phosphopantetheine-binding protein [K02078]
  QTN59_15125: phosphopantetheine-binding protein [K02078]
  QTN59_15740: acyl carrier protein [K02078]
  QTN59_15830: phosphopantetheine-binding protein [K02078]

[Modules complete in this genome]
  beta-Oxidation, acyl-CoA synthesis (M00086)
  Fatty acid biosynthesis, elongation (M00083)
